Target: Pcdhga8
Organism: Mus musculus (translated from human by orthology)
Identifier: Q91XY0

Regulation collected from pathway and interaction resources:
Pcdhga8 acts on Pcdhga8 [CellChatDB; PMID 32694982, 35253643]
Pcdha2 activates Pcdhga8 [SIGNOR; PMID 16697637]
Pcdha9 (Protocadherin alpha-9) activates Pcdhga8 [SIGNOR; PMID 16697637]
Ar (Androgen receptor) regulates transcription of Pcdhga8 [HTRIdb; PMID 20610535]